A KEGG organism pathway
Organism: Methylocystis hydrogenophila (Prokaryotes > Bacteria > Alphaproteobacteria > Methylocystis)
The steps and any description are KEGG's general ones. This genome's genes are matched to them by orthology.

## Reaction sequence 1
1) L-Aspartate => 4-Phospho-L-aspartate. ATP + L-Aspartate <=> ADP + 4-Phospho-L-aspartate (R00480, EC 2.7.2.4). Catalysed by aspartate kinase: BN69_0380.
2) 4-Phospho-L-aspartate => L-Aspartate 4-semialdehyde. L-Aspartate 4-semialdehyde + Orthophosphate + NADP+ <=> 4-Phospho-L-aspartate + NADPH + H+ (R02291, EC 1.2.1.11). Catalysed by aspartate-semialdehyde dehydrogenase: BN69_3222.
3) L-Aspartate 4-semialdehyde => (2S,4S)-4-Hydroxy-2,3,4,5-tetrahydrodipicolinate. L-Aspartate 4-semialdehyde + Pyruvate <=> (2S,4S)-4-Hydroxy-2,3,4,5-tetrahydrodipicolinate + H2O (R10147, EC 4.3.3.7). Catalysed by 4-hydroxy-tetrahydrodipicolinate synthase: BN69_1077.
4) (2S,4S)-4-Hydroxy-2,3,4,5-tetrahydrodipicolinate => 2,3,4,5-Tetrahydrodipicolinate. 2,3,4,5-Tetrahydrodipicolinate + NAD+ + H2O <=> (2S,4S)-4-Hydroxy-2,3,4,5-tetrahydrodipicolinate + NADH + H+ (R04198, EC 1.17.1.8). Catalysed by 4-hydroxy-tetrahydrodipicolinate reductase: dapB (BN69_0312). Alternatively: 2,3,4,5-Tetrahydrodipicolinate + NADP+ + H2O <=> (2S,4S)-4-Hydroxy-2,3,4,5-tetrahydrodipicolinate + NADPH + H+ (R04199, EC 1.17.1.8). Catalysed by 4-hydroxy-tetrahydrodipicolinate reductase: dapB.
5) 2,3,4,5-Tetrahydrodipicolinate => N-Succinyl-2-L-amino-6-oxoheptanedioate. Succinyl-CoA + 2,3,4,5-Tetrahydrodipicolinate + H2O <=> CoA + N-Succinyl-2-L-amino-6-oxoheptanedioate (R04365, EC 2.3.1.117). Catalysed by 2,3,4,5-tetrahydropyridine-2,6-dicarboxylate N-succinyltransferase: dapD (BN69_2806).
6) N-Succinyl-2-L-amino-6-oxoheptanedioate <=> N-Succinyl-LL-2,6-diaminoheptanedioate. N-Succinyl-LL-2,6-diaminoheptanedioate + 2-Oxoglutarate <=> N-Succinyl-2-L-amino-6-oxoheptanedioate + L-Glutamate (R04475, EC 2.6.1.17). Catalysed by acetylornithine/N-succinyldiaminopimelate aminotransferase: BN69_2412, BN69_2602.
7) N-Succinyl-LL-2,6-diaminoheptanedioate => LL-2,6-Diaminoheptanedioate. N-Succinyl-LL-2,6-diaminoheptanedioate + H2O <=> Succinate + LL-2,6-Diaminoheptanedioate (R02734, EC 3.5.1.18). Catalysed by succinyl-diaminopimelate desuccinylase: dapE (BN69_2810).
8) LL-2,6-Diaminoheptanedioate <=> meso-2,6-Diaminoheptanedioate (R02735, EC 5.1.1.7). Catalysed by diaminopimelate epimerase: dapF (BN69_0518).
9) meso-2,6-Diaminoheptanedioate => L-Lysine. meso-2,6-Diaminoheptanedioate <=> L-Lysine + CO2 (R00451, EC 4.1.1.20). Catalysed by diaminopimelate decarboxylase: BN69_2307.

## Further reactions
- meso-2,6-Diaminoheptanedioate => UDP-N-acetylmuramoyl-L-alanyl-gamma-D-glutamyl-meso-2,6-diaminopimelate. ATP + UDP-N-acetylmuramoyl-L-alanyl-D-glutamate + meso-2,6-Diaminoheptanedioate <=> ADP + Orthophosphate + UDP-N-acetylmuramoyl-L-alanyl-gamma-D-glutamyl-meso-2,6-diaminopimelate (R02788, EC 6.3.2.13). Catalysed by UDP-N-acetylmuramoyl-L-alanyl-D-glutamate--2,6-diaminopimelate ligase: BN69_0682.
- UDP-N-acetylmuramoyl-L-alanyl-gamma-D-glutamyl-meso-2,6-diaminopimelate => UDP-N-acetylmuramoyl-L-alanyl-D-glutamyl-6-carboxy-L-lysyl-D-alanyl-D-alanine. ATP + UDP-N-acetylmuramoyl-L-alanyl-gamma-D-glutamyl-meso-2,6-diaminopimelate + D-Alanyl-D-alanine <=> ADP + Orthophosphate + UDP-N-acetylmuramoyl-L-alanyl-D-glutamyl-6-carboxy-L-lysyl-D-alanyl-D-alanine (R04617, EC 6.3.2.10). Catalysed by UDP-N-acetylmuramoyl-tripeptide--D-alanyl-D-alanine ligase: BN69_0681.
- L-Homoserine <=> L-Aspartate 4-semialdehyde. L-Homoserine + NAD+ <=> L-Aspartate 4-semialdehyde + NADH + H+ (R01773, EC 1.1.1.3). Catalysed by homoserine dehydrogenase: BN69_0101.
- L-Homoserine <=> L-Aspartate 4-semialdehyde. L-Homoserine + NADP+ <=> L-Aspartate 4-semialdehyde + NADPH + H+ (R01775, EC 1.1.1.3). Catalysed by homoserine dehydrogenase: BN69_0101.

This pathway is Lysine biosynthesis - Methylocystis hydrogenophila.
KEGG pathway msc00300
Class: Metabolism > Amino acid metabolism

## Modules complete in this genome
- Lysine biosynthesis, succinyl-DAP pathway, aspartate => lysine (M00016)
